A KEGG organism pathway
Organism: Nitrosospira lacus (Prokaryotes > Bacteria > Betaproteobacteria > Nitrosospira)
Derived from the reference map by orthology, which does not show that the pathway is active here.

Reactions
  L-Tyrosine => L-Tyrosyl-tRNA(Tyr). ATP + L-Tyrosine + tRNA(Tyr) <=> AMP + Diphosphate + L-Tyrosyl-tRNA(Tyr) (R02918, EC 6.1.1.1). Catalysed by tyrosyl-tRNA synthetase: EBAPG3_004545.
  L-Alanine => L-Alanyl-tRNA. ATP + L-Alanine + tRNA(Ala) <=> AMP + Diphosphate + L-Alanyl-tRNA (R03038, EC 6.1.1.7). Catalysed by alanyl-tRNA synthetase: EBAPG3_002450.
  L-Arginine => L-Arginyl-tRNA(Arg). ATP + L-Arginine + tRNA(Arg) <=> AMP + Diphosphate + L-Arginyl-tRNA(Arg) (R03646, EC 6.1.1.19). Catalysed by arginyl-tRNA synthetase: EBAPG3_000650.
  L-Asparaginyl-tRNA(Asn) => L-Aspartyl-tRNA(Asn). L-Asparaginyl-tRNA(Asn) + L-Glutamate + Orthophosphate + ADP <=> L-Aspartyl-tRNA(Asn) + L-Glutamine + ATP + H2O (R04212, EC 6.3.5.6). Catalysed by aspartyl-tRNA(Asn)/glutamyl-tRNA(Gln) amidotransferase subunit A: EBAPG3_003725; aspartyl-tRNA(Asn)/glutamyl-tRNA(Gln) amidotransferase subunit B: EBAPG3_003730; aspartyl-tRNA(Asn)/glutamyl-tRNA(Gln) amidotransferase subunit C: EBAPG3_003720.
  L-Cysteine => L-Cysteinyl-tRNA(Cys). ATP + L-Cysteine + tRNA(Cys) <=> AMP + Diphosphate + L-Cysteinyl-tRNA(Cys) (R03650, EC 6.1.1.16). Catalysed by cysteinyl-tRNA synthetase: EBAPG3_012125.
  L-Glutamine => Glutaminyl-tRNA. ATP + L-Glutamine + tRNA(Gln) <=> AMP + Diphosphate + Glutaminyl-tRNA (R03652, EC 6.1.1.18). Catalysed by glutaminyl-tRNA synthetase: EBAPG3_013425.
  Glutaminyl-tRNA => L-Glutamyl-tRNA(Gln). Glutaminyl-tRNA + L-Glutamate + Orthophosphate + ADP <=> L-Glutamyl-tRNA(Gln) + L-Glutamine + ATP + H2O (R03905, EC 6.3.5.7). Catalysed by aspartyl-tRNA(Asn)/glutamyl-tRNA(Gln) amidotransferase subunit A: EBAPG3_003725; aspartyl-tRNA(Asn)/glutamyl-tRNA(Gln) amidotransferase subunit B: EBAPG3_003730; aspartyl-tRNA(Asn)/glutamyl-tRNA(Gln) amidotransferase subunit C: EBAPG3_003720.
  Glycine => Glycyl-tRNA(Gly). ATP + Glycine + tRNA(Gly) <=> AMP + Diphosphate + Glycyl-tRNA(Gly) (R03654, EC 6.1.1.14). Catalysed by glycyl-tRNA synthetase alpha chain: glyQ (EBAPG3_004890); glycyl-tRNA synthetase beta chain: EBAPG3_004885.
  L-Histidine => L-Histidyl-tRNA(His). ATP + L-Histidine + tRNA(His) <=> AMP + Diphosphate + L-Histidyl-tRNA(His) (R03655, EC 6.1.1.21). Catalysed by histidyl-tRNA synthetase: EBAPG3_000250.
  L-Isoleucine => L-Isoleucyl-tRNA(Ile). ATP + L-Isoleucine + tRNA(Ile) <=> AMP + Diphosphate + L-Isoleucyl-tRNA(Ile) (R03656, EC 6.1.1.5). Catalysed by isoleucyl-tRNA synthetase: EBAPG3_003180.
  L-Leucine => L-Leucyl-tRNA. ATP + L-Leucine + tRNA(Leu) <=> AMP + Diphosphate + L-Leucyl-tRNA (R03657, EC 6.1.1.4). Catalysed by leucyl-tRNA synthetase: EBAPG3_004745.
  L-Lysine => L-Lysyl-tRNA. ATP + L-Lysine + tRNA(Lys) <=> AMP + Diphosphate + L-Lysyl-tRNA (R03658, EC 6.1.1.6). Catalysed by lysyl-tRNA synthetase, class II: lysS (EBAPG3_014580).
  L-Methionine => L-Methionyl-tRNA. ATP + L-Methionine + tRNA(Met) <=> AMP + Diphosphate + L-Methionyl-tRNA (R03659, EC 6.1.1.10). Catalysed by methionyl-tRNA synthetase: EBAPG3_006895.
  L-Methionyl-tRNA + 10-Formyltetrahydrofolate <=> Tetrahydrofolate + N-Formylmethionyl-tRNA (R03940, EC 2.1.2.9). Catalysed by methionyl-tRNA formyltransferase: EBAPG3_004070.
  L-Phenylalanine => L-Phenylalanyl-tRNA(Phe). ATP + L-Phenylalanine + tRNA(Phe) <=> AMP + Diphosphate + L-Phenylalanyl-tRNA(Phe) (R03660, EC 6.1.1.20). Catalysed by phenylalanyl-tRNA synthetase alpha chain: EBAPG3_004460; phenylalanyl-tRNA synthetase beta chain: EBAPG3_004465.
  L-Proline => L-Prolyl-tRNA(Pro). ATP + L-Proline + tRNA(Pro) <=> AMP + Diphosphate + L-Prolyl-tRNA(Pro) (R03661, EC 6.1.1.15). Catalysed by prolyl-tRNA synthetase: EBAPG3_004280.
  L-Serine => L-Seryl-tRNA(Ser). ATP + L-Serine + tRNA(Ser) <=> AMP + Diphosphate + L-Seryl-tRNA(Ser) (R03662, EC 6.1.1.11). Catalysed by seryl-tRNA synthetase: EBAPG3_001845.
  L-Threonine => L-Threonyl-tRNA(Thr). ATP + L-Threonine + tRNA(Thr) <=> AMP + Diphosphate + L-Threonyl-tRNA(Thr) (R03663, EC 6.1.1.3). Catalysed by threonyl-tRNA synthetase: EBAPG3_004440.
  L-Tryptophan => L-Tryptophanyl-tRNA(Trp). ATP + L-Tryptophan + tRNA(Trp) <=> AMP + Diphosphate + L-Tryptophanyl-tRNA(Trp) (R03664, EC 6.1.1.2). Catalysed by tryptophanyl-tRNA synthetase: EBAPG3_014785.
  L-Valine => L-Valyl-tRNA(Val). ATP + L-Valine + tRNA(Val) <=> AMP + Diphosphate + L-Valyl-tRNA(Val) (R03665, EC 6.1.1.9). Catalysed by valyl-tRNA synthetase: EBAPG3_005915.
  L-Aspartate => L-Aspartyl-tRNA(Asp). tRNA(Asp) + L-Aspartate + ATP <=> L-Aspartyl-tRNA(Asp) + Diphosphate + AMP (R05577, EC 6.1.1.12). Catalysed by aspartyl-tRNA synthetase: EBAPG3_005155.
  L-Glutamate => L-Glutamyl-tRNA(Glu). tRNA(Glu) + L-Glutamate + ATP <=> L-Glutamyl-tRNA(Glu) + Diphosphate + AMP (R05578, EC 6.1.1.17). Catalysed by glutamyl-tRNA synthetase: EBAPG3_010865.
  L-Serine => L-Seryl-tRNA(Sec). ATP + L-Serine + tRNA(Sec) <=> AMP + Diphosphate + L-Seryl-tRNA(Sec) (R08218, EC 6.1.1.11). Catalysed by seryl-tRNA synthetase: EBAPG3_001845.

Other genes on the map
  EBAPG3_002080: tRNA-Ala [K14218]
  EBAPG3_010860: tRNA-Ala [K14218]
  EBAPG3_004560: tRNA-Ala [K14218]
  EBAPG3_007055: tRNA-Arg [K14219]
  EBAPG3_001515: tRNA-Arg [K14219]
  EBAPG3_001710: tRNA-Arg [K14219]
  EBAPG3_002420: tRNA-Arg [K14219]
  EBAPG3_011090: tRNA-Asn [K14220]
  EBAPG3_000055: tRNA-Asp [K14221]
  EBAPG3_009235: tRNA-Cys [K14222]
  EBAPG3_005090: tRNA-Gln [K14223]
  EBAPG3_010855: tRNA-Glu [K14224]
  EBAPG3_002250: tRNA-Gly [K14225]
  EBAPG3_005965: tRNA-Gly [K14225]
  EBAPG3_009230: tRNA-Gly [K14225]
  EBAPG3_001510: tRNA-His [K14226]
  EBAPG3_004555: tRNA-Ile [K14227]
  EBAPG3_000570: tRNA-Leu [K14228]
  EBAPG3_006965: tRNA-Leu [K14228]
  EBAPG3_009300: tRNA-Leu [K14228]
  EBAPG3_000090: tRNA-Leu [K14228]
  EBAPG3_012515: tRNA-Leu [K14228]
  EBAPG3_002810: tRNA-Lys [K14229]
  EBAPG3_002025: tRNA-Lys [K14229]
  EBAPG3_001955: tRNA-Lys [K14229]
  EBAPG3_012000: tRNA-Met [K14230]
  EBAPG3_000590: tRNA-Met [K14230]
  EBAPG3_013295: tRNA-Met [K14230]
  EBAPG3_003195: tRNA-Phe [K14231]
  EBAPG3_004490: tRNA-Pro [K14232]
  EBAPG3_011875: tRNA-Pro [K14232]
  EBAPG3_001520: tRNA-Pro [K14232]
  EBAPG3_014745: tRNA-Ser [K14233]
  EBAPG3_014225: tRNA-Ser [K14233]
  EBAPG3_007035: tRNA-Ser [K14233]
  EBAPG3_006700: tRNA-Ser [K14233]
  EBAPG3_002670: tRNA-Thr [K14234]
  EBAPG3_012910: tRNA-Thr [K14234]
  EBAPG3_005970: tRNA-Thr [K14234]
  EBAPG3_005980: tRNA-Trp [K14235]
  EBAPG3_005960: tRNA-Tyr [K14236]
  EBAPG3_001390: tRNA-Val [K14237]
  EBAPG3_000060: tRNA-Val [K14237]
  EBAPG3_010875: tRNA-Val [K14237]

Name of this pathway: Aminoacyl-tRNA biosynthesis - Nitrosospira lacus
KEGG pathway nlc00970
Class: Genetic Information Processing > Translation
